# Thoc5
Organism: Mus musculus (translated from human by orthology)
Identifier: Q8BKT7
Protein name: THO complex subunit 5 homolog

Regulation collected from pathway and interaction resources:
Phosphorylation at Ser307 by Atm [PhosphoSite]
Phosphorylation at Ser312 by Atm [PhosphoSite]
Phosphorylation at Ser314 by Atm [PhosphoSite]